# Helicobacter cetorum MIT 00-7128

Carbohydrate-active enzymes of this genome, by CAZy family (locus or protein name [GenBank protein]).
Taxonomy ID: 182217
Lineage: cellular organisms; Bacteria; Pseudomonadati; Campylobacterota; Epsilonproteobacteria; Campylobacterales; Helicobacteraceae; Helicobacter; Helicobacter cetorum
Glycoside Hydrolases (GH) in 3 proteins; GlycosylTransferases (GT) in 26 proteins; Carbohydrate Esterases (CE) in 1 proteins; Carbohydrate-Binding Modules (CBM) in 1 proteins

GH23 (1): HCW_04710 [AFI04209.1]
GH23+CBM50 (1): HCW_00390 [AFI03373.1]
GH33 (1): HCW_06235 [AFI04507.1]
GT2 (2): HCW_08815 [AFI05016.1]; HCW_03285 [AFI03936.1]
GT4 (3): HCW_03290 [AFI03937.1]; HCW_07520 [AFI04762.1]; HCW_04660 [AFI04199.1]
GT8 (2): HCW_07400 [AFI04738.1]; HCW_07030 [AFI04664.1]
GT9 (2): HCW_05020 [AFI04271.1]; HCW_07605 [AFI04779.1]
GT10 (2): HCW_04425 (fragment) [AFI04154.1]; HCW_04430 (fragment) [AFI04155.1]
GT19 (1): HCW_05050 [AFI04277.1]
GT25 (4): HCW_05645 [AFI04391.1]; HCW_05955 [AFI04453.1]; HCW_06710 [AFI04600.1]; HCW_07035 [AFI04665.1]
GT28 (1): HCW_03095 (MurG) [AFI03900.1]
GT30 (1): HCW_05580 [AFI04378.1]
GT42 (2): HCW_07285 [AFI04715.1]; HCW_07290 [AFI04716.1]
GT51 (1): HCW_06470 [AFI04554.1]
GT82 (1): HCW_03800 [AFI04039.1]
GT119 (2): HCW_04775 [AFI04222.1]; HCW_00445 [AFI03384.1]
GT121 (1): HCW_03570 [AFI03993.1]
GTnc (1): HCW_06085 [AFI04477.1]
CE11 (1): HCW_03490 (LpxC) [AFI03977.1]